Fatty acid biosynthesis - Bipolaris oryzae
KEGG pathway bor00061
Organism: Bipolaris oryzae (Eukaryotes > Fungi > Ascomycetes > Dothideomycetes)
Derived from the reference map by orthology, which does not show that the pathway is active here.
Class: Metabolism > Lipid metabolism

Fatty acid biosynthesis, elongation (module M00083, complete in this genome)
(1) Acetyl-[acyl-carrier protein] + Malonyl-[acyl-carrier protein] => Acetoacetyl-[acp]. Acetyl-[acyl-carrier protein] + Malonyl-[acyl-carrier protein] <=> Acetoacetyl-[acp] + CO2 + Acyl-carrier protein (R04355, EC 2.3.1.179, 2.3.1.86). Catalysed by fatty acid synthase subunit alpha, fungi type: COCMIDRAFT_82264; 3-oxoacyl-[acyl-carrier-protein] synthase II: COCMIDRAFT_34551.
(2) Acetoacetyl-[acp] <=> (3R)-3-Hydroxybutanoyl-[acyl-carrier protein]. (3R)-3-Hydroxybutanoyl-[acyl-carrier protein] + NADP+ <=> Acetoacetyl-[acp] + NADPH + H+ (R04533, EC 1.1.1.100, 2.3.1.86). Catalysed by 3-oxoacyl-[acyl-carrier protein] reductase: COCMIDRAFT_24945, COCMIDRAFT_86046; fatty acid synthase subunit alpha, fungi type: COCMIDRAFT_82264.
(3) (3R)-3-Hydroxybutanoyl-[acyl-carrier protein] <=> But-2-enoyl-[acyl-carrier protein]. (3R)-3-Hydroxybutanoyl-[acyl-carrier protein] <=> But-2-enoyl-[acyl-carrier protein] + H2O (R04428, EC 2.3.1.86). Catalysed by fatty acid synthase subunit beta, fungi type: COCMIDRAFT_1000.
(4) But-2-enoyl-[acyl-carrier protein] <=> Butyryl-[acp]. Butyryl-[acp] + NADP+ <=> But-2-enoyl-[acyl-carrier protein] + NADPH + H+ (R04430, EC 2.3.1.86, 1.3.1.-). Catalysed by fatty acid synthase subunit beta, fungi type: COCMIDRAFT_1000; mitochondrial enoyl-[acyl-carrier protein] reductase / trans-2-enoyl-CoA reductase: COCMIDRAFT_82460.
(5) Butyryl-[acp] + Malonyl-[acyl-carrier protein] => 3-Oxohexanoyl-[acp]. Butyryl-[acp] + Malonyl-[acyl-carrier protein] <=> 3-Oxohexanoyl-[acp] + CO2 + Acyl-carrier protein (R04952, EC 2.3.1.179, 2.3.1.86). Catalysed by fatty acid synthase subunit alpha, fungi type: COCMIDRAFT_82264; 3-oxoacyl-[acyl-carrier-protein] synthase II: COCMIDRAFT_34551.
(6) 3-Oxohexanoyl-[acp] <=> (3R)-3-Hydroxyhexanoyl-[acyl-carrier protein]. (3R)-3-Hydroxyhexanoyl-[acyl-carrier protein] + NADP+ <=> 3-Oxohexanoyl-[acp] + NADPH + H+ (R04953, EC 1.1.1.100, 2.3.1.86). Catalysed by 3-oxoacyl-[acyl-carrier protein] reductase: COCMIDRAFT_24945, COCMIDRAFT_86046; fatty acid synthase subunit alpha, fungi type: COCMIDRAFT_82264.
(7) (3R)-3-Hydroxyhexanoyl-[acyl-carrier protein] <=> trans-Hex-2-enoyl-[acp]. (3R)-3-Hydroxyhexanoyl-[acyl-carrier protein] <=> trans-Hex-2-enoyl-[acp] + H2O (R04954, EC 2.3.1.86). Catalysed by fatty acid synthase subunit beta, fungi type: COCMIDRAFT_1000.
(8) trans-Hex-2-enoyl-[acp] <=> Hexanoyl-[acp]. Hexanoyl-[acp] + NADP+ <=> trans-Hex-2-enoyl-[acp] + NADPH + H+ (R04956, EC 2.3.1.86, 1.3.1.-). Catalysed by fatty acid synthase subunit beta, fungi type: COCMIDRAFT_1000; mitochondrial enoyl-[acyl-carrier protein] reductase / trans-2-enoyl-CoA reductase: COCMIDRAFT_82460.
(9) Hexanoyl-[acp] + Malonyl-[acyl-carrier protein] => 3-Oxooctanoyl-[acp]. Hexanoyl-[acp] + Malonyl-[acyl-carrier protein] <=> 3-Oxooctanoyl-[acp] + CO2 + Acyl-carrier protein (R04957, EC 2.3.1.179, 2.3.1.86). Catalysed by fatty acid synthase subunit alpha, fungi type: COCMIDRAFT_82264; 3-oxoacyl-[acyl-carrier-protein] synthase II: COCMIDRAFT_34551.
(10) 3-Oxooctanoyl-[acp] <=> (3R)-3-Hydroxyoctanoyl-[acyl-carrier protein]. (3R)-3-Hydroxyoctanoyl-[acyl-carrier protein] + NADP+ <=> 3-Oxooctanoyl-[acp] + NADPH + H+ (R04536, EC 1.1.1.100, 2.3.1.86). Catalysed by 3-oxoacyl-[acyl-carrier protein] reductase: COCMIDRAFT_24945, COCMIDRAFT_86046; fatty acid synthase subunit alpha, fungi type: COCMIDRAFT_82264.
(11) (3R)-3-Hydroxyoctanoyl-[acyl-carrier protein] <=> trans-Oct-2-enoyl-[acp]. (3R)-3-Hydroxyoctanoyl-[acyl-carrier protein] <=> trans-Oct-2-enoyl-[acp] + H2O (R04537, EC 2.3.1.86). Catalysed by fatty acid synthase subunit beta, fungi type: COCMIDRAFT_1000.
(12) trans-Oct-2-enoyl-[acp] <=> Octanoyl-[acp]. Octanoyl-[acp] + NADP+ <=> trans-Oct-2-enoyl-[acp] + NADPH + H+ (R04959, EC 2.3.1.86, 1.3.1.-). Catalysed by fatty acid synthase subunit beta, fungi type: COCMIDRAFT_1000; mitochondrial enoyl-[acyl-carrier protein] reductase / trans-2-enoyl-CoA reductase: COCMIDRAFT_82460.
(13) Octanoyl-[acp] + Malonyl-[acyl-carrier protein] => 3-Oxodecanoyl-[acp]. Octanoyl-[acp] + Malonyl-[acyl-carrier protein] <=> 3-Oxodecanoyl-[acp] + CO2 + Acyl-carrier protein (R04960, EC 2.3.1.179, 2.3.1.86). Catalysed by fatty acid synthase subunit alpha, fungi type: COCMIDRAFT_82264; 3-oxoacyl-[acyl-carrier-protein] synthase II: COCMIDRAFT_34551.
(14) 3-Oxodecanoyl-[acp] <=> (3R)-3-Hydroxydecanoyl-[acyl-carrier protein]. (3R)-3-Hydroxydecanoyl-[acyl-carrier protein] + NADP+ <=> 3-Oxodecanoyl-[acp] + NADPH (R04534, EC 1.1.1.100, 2.3.1.86). Catalysed by 3-oxoacyl-[acyl-carrier protein] reductase: COCMIDRAFT_24945, COCMIDRAFT_86046; fatty acid synthase subunit alpha, fungi type: COCMIDRAFT_82264.
(15) (3R)-3-Hydroxydecanoyl-[acyl-carrier protein] <=> trans-Dec-2-enoyl-[acp]. (3R)-3-Hydroxydecanoyl-[acyl-carrier protein] <=> trans-Dec-2-enoyl-[acp] + H2O (R04535, EC 2.3.1.86). Catalysed by fatty acid synthase subunit beta, fungi type: COCMIDRAFT_1000.
(16) trans-Dec-2-enoyl-[acp] <=> Decanoyl-[acp]. Decanoyl-[acp] + NADP+ <=> trans-Dec-2-enoyl-[acp] + NADPH + H+ (R04962, EC 2.3.1.86, 1.3.1.-). Catalysed by fatty acid synthase subunit beta, fungi type: COCMIDRAFT_1000; mitochondrial enoyl-[acyl-carrier protein] reductase / trans-2-enoyl-CoA reductase: COCMIDRAFT_82460.
(17) Decanoyl-[acp] + Malonyl-[acyl-carrier protein] => 3-Oxododecanoyl-[acp]. Decanoyl-[acp] + Malonyl-[acyl-carrier protein] <=> 3-Oxododecanoyl-[acp] + CO2 + Acyl-carrier protein (R04963, EC 2.3.1.179, 2.3.1.86). Catalysed by fatty acid synthase subunit alpha, fungi type: COCMIDRAFT_82264; 3-oxoacyl-[acyl-carrier-protein] synthase II: COCMIDRAFT_34551.
(18) 3-Oxododecanoyl-[acp] <=> (3R)-3-Hydroxydodecanoyl-[acyl-carrier protein]. (3R)-3-Hydroxydodecanoyl-[acyl-carrier protein] + NADP+ <=> 3-Oxododecanoyl-[acp] + NADPH + H+ (R04964, EC 1.1.1.100, 2.3.1.86). Catalysed by 3-oxoacyl-[acyl-carrier protein] reductase: COCMIDRAFT_24945, COCMIDRAFT_86046; fatty acid synthase subunit alpha, fungi type: COCMIDRAFT_82264.
(19) (3R)-3-Hydroxydodecanoyl-[acyl-carrier protein] <=> trans-Dodec-2-enoyl-[acp]. (3R)-3-Hydroxydodecanoyl-[acyl-carrier protein] <=> trans-Dodec-2-enoyl-[acp] + H2O (R04965, EC 2.3.1.86). Catalysed by fatty acid synthase subunit beta, fungi type: COCMIDRAFT_1000.
(20) trans-Dodec-2-enoyl-[acp] <=> Dodecanoyl-[acyl-carrier protein]. Dodecanoyl-[acyl-carrier protein] + NADP+ <=> trans-Dodec-2-enoyl-[acp] + NADPH + H+ (R04725, EC 2.3.1.86, 1.3.1.-). Catalysed by fatty acid synthase subunit beta, fungi type: COCMIDRAFT_1000; mitochondrial enoyl-[acyl-carrier protein] reductase / trans-2-enoyl-CoA reductase: COCMIDRAFT_82460.
(21) Dodecanoyl-[acyl-carrier protein] + Malonyl-[acyl-carrier protein] => 3-Oxotetradecanoyl-[acp]. Dodecanoyl-[acyl-carrier protein] + Malonyl-[acyl-carrier protein] <=> 3-Oxotetradecanoyl-[acp] + CO2 + Acyl-carrier protein (R04726, EC 2.3.1.179, 2.3.1.86). Catalysed by fatty acid synthase subunit alpha, fungi type: COCMIDRAFT_82264; 3-oxoacyl-[acyl-carrier-protein] synthase II: COCMIDRAFT_34551.
(22) 3-Oxotetradecanoyl-[acp] <=> (3R)-3-Hydroxytetradecanoyl-[acyl-carrier protein]. (3R)-3-Hydroxytetradecanoyl-[acyl-carrier protein] + NADP+ <=> 3-Oxotetradecanoyl-[acp] + NADPH + H+ (R04566, EC 1.1.1.100, 2.3.1.86). Catalysed by 3-oxoacyl-[acyl-carrier protein] reductase: COCMIDRAFT_24945, COCMIDRAFT_86046; fatty acid synthase subunit alpha, fungi type: COCMIDRAFT_82264.
(23) (3R)-3-Hydroxytetradecanoyl-[acyl-carrier protein] <=> trans-Tetradec-2-enoyl-[acp]. (3R)-3-Hydroxytetradecanoyl-[acyl-carrier protein] <=> trans-Tetradec-2-enoyl-[acp] + H2O (R04568, EC 2.3.1.86). Catalysed by fatty acid synthase subunit beta, fungi type: COCMIDRAFT_1000.
(24) trans-Tetradec-2-enoyl-[acp] <=> Tetradecanoyl-[acp]. Tetradecanoyl-[acp] + NADP+ <=> trans-Tetradec-2-enoyl-[acp] + NADPH + H+ (R04967, EC 2.3.1.86, 1.3.1.-). Catalysed by fatty acid synthase subunit beta, fungi type: COCMIDRAFT_1000; mitochondrial enoyl-[acyl-carrier protein] reductase / trans-2-enoyl-CoA reductase: COCMIDRAFT_82460.
(25) Tetradecanoyl-[acp] + Malonyl-[acyl-carrier protein] => 3-Oxohexadecanoyl-[acp]. Tetradecanoyl-[acp] + Malonyl-[acyl-carrier protein] <=> 3-Oxohexadecanoyl-[acp] + CO2 + Acyl-carrier protein (R04968, EC 2.3.1.179, 2.3.1.86). Catalysed by fatty acid synthase subunit alpha, fungi type: COCMIDRAFT_82264; 3-oxoacyl-[acyl-carrier-protein] synthase II: COCMIDRAFT_34551.
(26) 3-Oxohexadecanoyl-[acp] <=> (3R)-3-Hydroxypalmitoyl-[acyl-carrier protein]. (3R)-3-Hydroxypalmitoyl-[acyl-carrier protein] + NADP+ <=> 3-Oxohexadecanoyl-[acp] + NADPH + H+ (R04543, EC 1.1.1.100, 2.3.1.86). Catalysed by 3-oxoacyl-[acyl-carrier protein] reductase: COCMIDRAFT_24945, COCMIDRAFT_86046; fatty acid synthase subunit alpha, fungi type: COCMIDRAFT_82264.
(27) (3R)-3-Hydroxypalmitoyl-[acyl-carrier protein] <=> trans-Hexadec-2-enoyl-[acp]. (3R)-3-Hydroxypalmitoyl-[acyl-carrier protein] <=> trans-Hexadec-2-enoyl-[acp] + H2O (R04544, EC 2.3.1.86). Catalysed by fatty acid synthase subunit beta, fungi type: COCMIDRAFT_1000.
(28) trans-Hexadec-2-enoyl-[acp] <=> Hexadecanoyl-[acp]. Hexadecanoyl-[acp] + NADP+ <=> trans-Hexadec-2-enoyl-[acp] + NADPH + H+ (R04970, EC 2.3.1.86, 1.3.1.-). Catalysed by fatty acid synthase subunit beta, fungi type: COCMIDRAFT_1000; mitochondrial enoyl-[acyl-carrier protein] reductase / trans-2-enoyl-CoA reductase: COCMIDRAFT_82460.

Fatty acid biosynthesis, initiation (module M00082, complete in this genome)
(1) Acetyl-CoA <=> Malonyl-CoA. ATP + Acetyl-CoA + HCO3- <=> ADP + Orthophosphate + Malonyl-CoA (R00742, EC 6.4.1.2). Catalysed by acetyl-CoA carboxylase / biotin carboxylase 1: COCMIDRAFT_103126.
(2) Malonyl-CoA => Malonyl-[acyl-carrier protein]. Malonyl-CoA + Acyl-carrier protein <=> CoA + Malonyl-[acyl-carrier protein] (R01626, EC 2.3.1.39, 2.3.1.86). Catalysed by [acyl-carrier-protein] S-malonyltransferase: COCMIDRAFT_99897; fatty acid synthase subunit beta, fungi type: COCMIDRAFT_1000.
(3) From the substrate of step 1: Acetyl-CoA => Acetyl-[acyl-carrier protein]. Acetyl-CoA + Acyl-carrier protein <=> CoA + Acetyl-[acyl-carrier protein] (R01624, EC 2.3.1.86). Catalysed by fatty acid synthase subunit beta, fungi type: COCMIDRAFT_1000.
(4) Acetyl-[acyl-carrier protein] + Malonyl-[acyl-carrier protein] => Acetoacetyl-[acp]. Reaction R04355 (COCMIDRAFT_82264, COCMIDRAFT_34551), as in step 1 of module M00083.

Further reactions
* Hexadecanoic acid => Palmitoyl-CoA. ATP + Hexadecanoic acid + CoA <=> AMP + Palmitoyl-CoA + Diphosphate (R01280, EC 6.2.1.3). Catalysed by long-chain-fatty-acid---CoA ligase: COCMIDRAFT_23635, COCMIDRAFT_8040.
* Acyl-[acyl-carrier protein] + Malonyl-[acyl-carrier protein] => 3-Oxoacyl-[acyl-carrier protein]. Acyl-[acyl-carrier protein] + Malonyl-[acyl-carrier protein] <=> 3-Oxoacyl-[acyl-carrier protein] + CO2 + Acyl-carrier protein (R02768, EC 2.3.1.179). Catalysed by 3-oxoacyl-[acyl-carrier-protein] synthase II: COCMIDRAFT_34551.
* 3-Oxoacyl-[acyl-carrier protein] <=> (3R)-3-Hydroxyacyl-[acyl-carrier protein]. (3R)-3-Hydroxyacyl-[acyl-carrier protein] + NADP+ <=> 3-Oxoacyl-[acyl-carrier protein] + NADPH + H+ (R02767, EC 1.1.1.100). Catalysed by 3-oxoacyl-[acyl-carrier protein] reductase: COCMIDRAFT_24945, COCMIDRAFT_86046.
* trans-2,3-Dehydroacyl-[acyl-carrier protein] <=> Acyl-[acyl-carrier protein]. Acyl-[acyl-carrier protein] + NADP+ <=> trans-2,3-Dehydroacyl-[acyl-carrier protein] + NADPH + H+ (R01404, EC 1.3.1.-). Catalysed by fatty acid synthase subunit beta, fungi type: COCMIDRAFT_1000; mitochondrial enoyl-[acyl-carrier protein] reductase / trans-2-enoyl-CoA reductase: COCMIDRAFT_82460.
* Hexadecanoyl-[acp] + Malonyl-[acyl-carrier protein] => 3-Oxostearoyl-[acp]. Hexadecanoyl-[acp] + Malonyl-[acyl-carrier protein] <=> 3-Oxostearoyl-[acp] + Acyl-carrier protein + CO2 (R07762, EC 2.3.1.179). Catalysed by 3-oxoacyl-[acyl-carrier-protein] synthase II: COCMIDRAFT_34551.
* 3-Oxostearoyl-[acp] <=> (3R)-3-Hydroxyoctadecanoyl-[acyl-carrier protein]. 3-Oxostearoyl-[acp] + NADPH + H+ <=> (3R)-3-Hydroxyoctadecanoyl-[acyl-carrier protein] + NADP+ (R07763, EC 1.1.1.100). Catalysed by 3-oxoacyl-[acyl-carrier protein] reductase: COCMIDRAFT_24945, COCMIDRAFT_86046.
* Hexadecanoyl-[acp] => Palmitoyl-CoA. Hexadecanoyl-[acp] + CoA <=> Palmitoyl-CoA + Acyl-carrier protein (R10700, EC 2.3.1.86). Catalysed by fatty acid synthase subunit beta, fungi type: COCMIDRAFT_1000.
* Long-chain fatty acid => Long-chain acyl-CoA. ATP + Long-chain fatty acid + CoA <=> AMP + Diphosphate + Long-chain acyl-CoA (R00390, EC 6.2.1.3). Catalysed by long-chain-fatty-acid---CoA ligase: COCMIDRAFT_23635, COCMIDRAFT_8040.
* Malonyl-CoA + Acetyl-CoA => Long-chain acyl-CoA. Acetyl-CoA + n Malonyl-CoA + 2n NADPH + 4n H+ <=> Long-chain acyl-CoA + n CoA + n CO2 + 2n NADP+ + n H2O (R05190, EC 2.3.1.86). Catalysed by fatty acid synthase subunit alpha, fungi type: COCMIDRAFT_82264; fatty acid synthase subunit beta, fungi type: COCMIDRAFT_1000.
* Malonate => Malonyl-CoA. ATP + Malonate + CoA <=> AMP + Diphosphate + Malonyl-CoA (R12300, EC 6.2.1.76, 6.2.1.-). Catalysed by malonyl-CoA/methylmalonyl-CoA synthetase: COCMIDRAFT_4043, COCMIDRAFT_7641.

Other genes on the map
* COCMIDRAFT_31441: hypothetical protein [K03955]

Modules complete in this genome
* beta-Oxidation, acyl-CoA synthesis (M00086)
* Fatty acid biosynthesis, initiation (M00082)
* Fatty acid biosynthesis, elongation (M00083)
